# Protein homeostasis > ubiquitin-proteasome system > N-degron pathways > Pro/N-degron pathway > GID ubiquitination complex > component GID5

Organism: Manihot esculenta
Source: MapMan bin assignment (MapMan store resource 540)

Genes assigned to this bin (1):
- LOC110618153 (armadillo repeat-containing protein 8)

Identifier: 19.2.1.3.1.5
Parent bin: Protein homeostasis > ubiquitin-proteasome system > N-degron pathways > Pro/N-degron pathway > GID ubiquitination complex
